L-leucine degradation in Endocarpon pusillum

Class: Amino-acid degradation. Proteins placed by automatic annotation (unreviewed entries).

Sub-pathway: (S)-3-hydroxy-3-methylglutaryl-CoA from 3-isovaleryl-CoA
Step 2 of 3: methylcrotonoyl-CoA carboxylase (EC 6.4.1.4). Genes: MCCC2 (GJ744_000200, A0A8H7B0B5)
  3-methylbut-2-enoyl-CoA + hydrogencarbonate + ATP = 3-methyl-(2E)-glutaconyl-CoA + ADP + phosphate + H(+) [RHEA:13589]
